MapMan bin: Lipid metabolism > sphingolipid biosynthesis > ceramide glucosyltransferase (GCS)
Species: Lotus japonicus
Database: MapMan bin assignment (PLAZA 5.0)
Identifier: 5.4.12
Parent bin: Lipid metabolism > sphingolipid biosynthesis

Genes assigned to this bin (2):
- Lj2g0001823
- Lj4g0018527
